Coenzyme metabolism > prenylquinone biosynthesis > accessory protein activities
Glycine max, MapMan bin assignment (PLAZA 5.0)

Identifier: 7.8.5
Parent bin: Coenzyme metabolism > prenylquinone biosynthesis
Child terms with annotated genes: Coenzyme metabolism > prenylquinone biosynthesis > accessory protein activities > accessory protein (COQ4) (3); Coenzyme metabolism > prenylquinone biosynthesis > accessory protein activities > ABC1-type kinase (COQ8) (2); Coenzyme metabolism > prenylquinone biosynthesis > accessory protein activities > accessory protein (COQ9) (2)

Coenzyme metabolism > prenylquinone biosynthesis > accessory protein activities > accessory protein (COQ4) (3):
- LOC100787101 (Coq4p domain-containing protein)
- LOC100815878 (ubiquinone biosynthesis protein COQ4 homolog, mitochondrial)
- LOC102664386 (ubiquinone biosynthesis protein COQ4 homolog, mitochondrial)

Coenzyme metabolism > prenylquinone biosynthesis > accessory protein activities > ABC1-type kinase (COQ8) (2):
LOC100781663, LOC100783266

Coenzyme metabolism > prenylquinone biosynthesis > accessory protein activities > accessory protein (COQ9) (2):
LOC100775943, LOC100801376
